Organism: Rattus norvegicus (translated from human by orthology)

Regulation collected from pathway and interaction resources:
1. Binding partners, no direction known: A6HCG2 [BioGRID, HINT, HPRD, IntAct, SPIKE; PMID 8900170, 10944123, 33961781, 9463366, 16189514]; Pigc [HINT, SPIKE; PMID 10944123, 9463366, 16189514]; Pigp [BioGRID, HINT, IntAct; PMID 10944123, 33961781]; Pigq [HINT, HPRD, IntAct, SPIKE; PMID 10944123, 16162815, 9463366, 16189514]; Pip5kl1 [HPRD, IntAct; PMID 10944123]

Target: Piga
Identifier: D4AAY7